Cobalamine/B12 biosynthesis in Candidatus Nomurabacteria bacterium

Genome GCA_016699085.1 (Other_Bacteria); 1 of 24 orthologous groups present.

- PduO, Cob(II)alamin adenosyltransferase (COG2096; EC 2.5.1.17): IPF86_01235 (QQR50529.1, 185 aa)
  (1) 2 cob(II)alamin + reduced [electron-transfer flavoprotein] + 2 ATP = 2 adenosylcob(III)alamin + 2 triphosphate + oxidized [electron-transfer flavoprotein] + 3 H(+). (2) 2 cob(II)yrinate a,c diamide + reduced [electron-transfer flavoprotein] + 2 ATP = 2 adenosylcob(III)yrinate a,c-diamide + 2 triphosphate + oxidized [electron-transfer flavoprotein] + 3 H(+)
Not found in this genome: CysG (COG0007), CobF (COG2243), CobJ (COG1010), CobM (COG2875), CobK (COG2099), CobL (COG2241), CobL (COG2242), CobH (COG2082), CobB (COG1797), CobN (COG1429), CobT2 (COG4547), BtuR (COG2109), CobQ (COG1492), CbiB (COG1270), CobY (COG2266), CobU (COG2087), CobS (COG0368), CbiK (COG4822), SirB (COG2138), CbiG (COG2073), CbiD (COG1903), CobT (COG2038), CbiZ (COG1865)
